Organism: Taibaiella lutea. Proteins placed by automatic annotation (unreviewed entries).

Member: UDP-glucose 4-epimerase (EC 5.1.3.2). Genes: galE (F0919_10630, A0A5M6CJ48)
  UDP-alpha-D-glucose = UDP-alpha-D-galactose [RHEA:22168]

Pathway: galactose metabolism (carbohydrate metabolism) in Taibaiella lutea.
